Organism: Eucalyptus grandis
Source: MapMan bin assignment (MapMan 3, Phytozome 201)

Genes assigned to this bin (1):
- 1,6-anhydroglucose

MapMan bin: cell wall > degradation
Identifier: 10.6.1001
Parent bin: cell wall > degradation
